Phosphate and sulfur in Monashia flava MUSC 78
Subsystem of EMBL GEMs Monashia flava MUSC 78, a genome-scale metabolic model of Monashia flava MUSC 78. It holds 3 reactions and 1 gene.
The model file names no subsystems; reactions are grouped by the subsystem or pathway that their identifiers have in BiGG, VMH, KEGG or MetaCyc, so a group may be only a fragment of its pathway.

reaction | equation | compartment | EC | gene rule | PMID
FMN dependent monooxygenase  butanesulfonate | O2 + Butanesulfonate + Flavin mononucleotide reduced → Butanal + FMN + H+ + H2O + Sulfite | cytosol | - | WP_076263059.1 | -
FMN dependent monooxygenase  hexanesulfonate | O2 + Flavin mononucleotide reduced + Hexanesulfonate → FMN + H+ + H2O + Sulfite + Hexanal | cytosol | - | WP_076263059.1 | -
FMN dependent monooxygenase  taurine | O2 + Taurine + Flavin mononucleotide reduced → FMN + H+ + H2O + Sulfite + Aminoacetaldehyde | cytosol | - | WP_076263059.1 | -